Organism: Homo sapiens

Components:
- MACROH2A1 (Core histone macro-H2A.1, UniProt O75367)
- H2BW1 (Histone H2B type W-T, UniProt Q7Z2G1)

hu.MAP: huMAP3_09154.1
Evidence: machine learning method evidence used in automatic assertion (ECO:0008004)

Complex: Predicted complex H2BW1-MACROH2A1
Complex Portal accession: CPX-23193